ecModel (Yeast-Species-GEMs, ec_Saccharomyces_cerevisiae_GEM): Valine, leucine and isoleucine degradation
Organism: Saccharomyces cerevisiae S288C
108 reactions and 19 genes.

1. 2-oxo-4-methyl-3-carboxypentanoate decarboxylation (arm) (arm_r_0029)
   (2S)-2-isopropyl-3-oxosuccinate + H+ → pmet_r_0029  (cytoplasm)
   Genes: BAT1 [YHR208W] or BAT2 [YJR148W]

2. 2-oxo-4-methyl-3-carboxypentanoate decarboxylation (No1) (r_0029No1)
   2.2474e-07 prot_P38891 + pmet_r_0029 → 4-methyl-2-oxopentanoate + CO2  (cytoplasm)
   Genes: BAT1 [YHR208W]

3. leucine transaminase (reversible) (arm) (arm_r_0699_REV)
   4-methyl-2-oxopentanoate + L-glutamate → pmet_r_0699_REV  (cytoplasm)
   Genes: BAT1 [YHR208W] or BAT2 [YJR148W]

4. leucine transaminase (reversible) (No1) (r_0699_REVNo1)
   2.584e-07 prot_P38891 + pmet_r_0699_REV → 2-oxoglutarate + L-leucine  (cytoplasm)
   Genes: BAT1 [YHR208W]

5. 4-aminobutyrate transaminase (No1) (r_0068No1)
   2-oxoglutarate + gamma-aminobutyrate + 1.8038e-05 prot_P17649 → L-glutamate + succinic semialdehyde  (cytoplasm)
   Genes: UGA1 [YGR019W]

6. isoleucine transaminase (reversible) (arm) (arm_r_0663_REV)
   (S)-3-methyl-2-oxopentanoate + L-glutamate → pmet_r_0663_REV  (cytoplasm)
   Genes: BAT1 [YHR208W] or BAT2 [YJR148W]

7. isoleucine transaminase (reversible) (No1) (r_0663_REVNo1)
   2.584e-07 prot_P38891 + pmet_r_0663_REV → 2-oxoglutarate + L-isoleucine  (cytoplasm)
   Genes: BAT1 [YHR208W]

8. isoleucine transaminase (arm) (arm_r_0663)
   2-oxoglutarate + L-isoleucine → pmet_r_0663  (cytoplasm)
   Genes: BAT1 [YHR208W] or BAT2 [YJR148W]

9. isoleucine transaminase (No1) (r_0663No1)
   2.584e-07 prot_P38891 + pmet_r_0663 → (S)-3-methyl-2-oxopentanoate + L-glutamate  (cytoplasm)
   Genes: BAT1 [YHR208W]

10. valine transaminase (reversible) (arm) (arm_r_1087_REV)
   3-methyl-2-oxobutanoate + L-glutamate → pmet_r_1087_REV  (cytoplasm)
   Genes: BAT1 [YHR208W] or BAT2 [YJR148W]

11. valine transaminase (reversible) (No1) (r_1087_REVNo1)
   2.584e-07 prot_P38891 + pmet_r_1087_REV → 2-oxoglutarate + L-valine  (cytoplasm)
   Genes: BAT1 [YHR208W]

12. leucine transaminase (arm) (arm_r_0699)
   2-oxoglutarate + L-leucine → pmet_r_0699  (cytoplasm)
   Genes: BAT1 [YHR208W] or BAT2 [YJR148W]

13. leucine transaminase (No1) (r_0699No1)
   3.0933e-07 prot_P38891 + pmet_r_0699 → 4-methyl-2-oxopentanoate + L-glutamate  (cytoplasm)
   Genes: BAT1 [YHR208W]

14. leucine transaminase (No2) (r_0699No2)
   3.0933e-07 prot_P47176 + pmet_r_0699 → 4-methyl-2-oxopentanoate + L-glutamate  (cytoplasm)
   Genes: BAT2 [YJR148W]

15. valine transaminase (arm) (arm_r_1087)
   2-oxoglutarate + L-valine → pmet_r_1087  (cytoplasm)
   Genes: BAT1 [YHR208W] or BAT2 [YJR148W]

16. valine transaminase (No1) (r_1087No1)
   2.2474e-07 prot_P38891 + pmet_r_1087 → 3-methyl-2-oxobutanoate + L-glutamate  (cytoplasm)
   Genes: BAT1 [YHR208W]

17. valine transaminase (No2) (r_1087No2)
   2.2474e-07 prot_P47176 + pmet_r_1087 → 3-methyl-2-oxobutanoate + L-glutamate  (cytoplasm)
   Genes: BAT2 [YJR148W]

18. valine transaminase (reversible) (No2) (r_1087_REVNo2)
   2.584e-07 prot_P47176 + pmet_r_1087_REV → 2-oxoglutarate + L-valine  (cytoplasm)
   Genes: BAT2 [YJR148W]

19. isoleucine transaminase (No2) (r_0663No2)
   2.584e-07 prot_P47176 + pmet_r_0663 → (S)-3-methyl-2-oxopentanoate + L-glutamate  (cytoplasm)
   Genes: BAT2 [YJR148W]

20. isoleucine transaminase (reversible) (No2) (r_0663_REVNo2)
   2.584e-07 prot_P47176 + pmet_r_0663_REV → 2-oxoglutarate + L-isoleucine  (cytoplasm)
   Genes: BAT2 [YJR148W]

21. leucine transaminase (reversible) (No2) (r_0699_REVNo2)
   2.584e-07 prot_P47176 + pmet_r_0699_REV → 2-oxoglutarate + L-leucine  (cytoplasm)
   Genes: BAT2 [YJR148W]

22. 2-oxo-4-methyl-3-carboxypentanoate decarboxylation (No2) (r_0029No2)
   2.2474e-07 prot_P47176 + pmet_r_0029 → 4-methyl-2-oxopentanoate + CO2  (cytoplasm)
   Genes: BAT2 [YJR148W]

23. 2-oxo-4-methyl-3-carboxypentanoate decarboxylation (arm) (arm_r_0030)
   (2S)-2-isopropyl-3-oxosuccinate + H+ → pmet_r_0030  (mitochondrion)
   Genes: BAT1 [YHR208W] or BAT2 [YJR148W]

24. 2-oxo-4-methyl-3-carboxypentanoate decarboxylation (No1) (r_0030No1)
   2.2474e-07 prot_P38891 [cytoplasm] + pmet_r_0030 [mitochondrion] → 4-methyl-2-oxopentanoate [mitochondrion] + CO2 [mitochondrion]
   Genes: BAT1 [YHR208W]

25. leucine transaminase (reversible) (arm) (arm_r_0700_REV)
   4-methyl-2-oxopentanoate + L-glutamate → pmet_r_0700_REV  (mitochondrion)
   Genes: BAT1 [YHR208W] or BAT2 [YJR148W]

26. leucine transaminase (reversible) (No1) (r_0700_REVNo1)
   2.584e-07 prot_P38891 [cytoplasm] + pmet_r_0700_REV [mitochondrion] → 2-oxoglutarate [mitochondrion] + L-leucine [mitochondrion]
   Genes: BAT1 [YHR208W]

27. isoleucine transaminase (arm) (arm_r_0664)
   2-oxoglutarate + L-isoleucine → pmet_r_0664  (mitochondrion)
   Genes: BAT1 [YHR208W] or BAT2 [YJR148W]

28. isoleucine transaminase (No1) (r_0664No1)
   2.584e-07 prot_P38891 [cytoplasm] + pmet_r_0664 [mitochondrion] → (S)-3-methyl-2-oxopentanoate [mitochondrion] + L-glutamate [mitochondrion]
   Genes: BAT1 [YHR208W]

29. isoleucine transaminase (reversible) (arm) (arm_r_0664_REV)
   (S)-3-methyl-2-oxopentanoate + L-glutamate → pmet_r_0664_REV  (mitochondrion)
   Genes: BAT1 [YHR208W] or BAT2 [YJR148W]

30. isoleucine transaminase (reversible) (No1) (r_0664_REVNo1)
   2.584e-07 prot_P38891 [cytoplasm] + pmet_r_0664_REV [mitochondrion] → 2-oxoglutarate [mitochondrion] + L-isoleucine [mitochondrion]
   Genes: BAT1 [YHR208W]

31. leucine transaminase (arm) (arm_r_0700)
   2-oxoglutarate + L-leucine → pmet_r_0700  (mitochondrion)
   Genes: BAT1 [YHR208W] or BAT2 [YJR148W]

32. leucine transaminase (No1) (r_0700No1)
   3.0933e-07 prot_P38891 [cytoplasm] + pmet_r_0700 [mitochondrion] → 4-methyl-2-oxopentanoate [mitochondrion] + L-glutamate [mitochondrion]
   Genes: BAT1 [YHR208W]

33. valine transaminase, mitochondiral (reversible) (arm) (arm_r_1088_REV)
   3-methyl-2-oxobutanoate + L-glutamate → pmet_r_1088_REV  (mitochondrion)
   Genes: BAT1 [YHR208W] or BAT2 [YJR148W]

34. valine transaminase, mitochondiral (reversible) (No1) (r_1088_REVNo1)
   2.584e-07 prot_P38891 [cytoplasm] + pmet_r_1088_REV [mitochondrion] → 2-oxoglutarate [mitochondrion] + L-valine [mitochondrion]
   Genes: BAT1 [YHR208W]

35. oxoglutarate dehydrogenase (lipoamide) (No1) (r_0832No1)
   2-oxoglutarate [mitochondrion] + H+ [mitochondrion] + lipoamide [mitochondrion] + 4.2801e-07 prot_P09624 [cytoplasm] + 4.2801e-07 prot_P19262 [cytoplasm] + 4.2801e-07 prot_P20967 [cytoplasm] → CO2 [mitochondrion] + S(8)-succinyldihydrolipoamide [mitochondrion]
   Genes: KGD2 [YDR148C] and LPD1 [YFL018C] and KGD1 [YIL125W]

36. oxoglutarate dehydrogenase (dihydrolipoamide S-succinyltransferase) (No1) (r_0831No1)
   CoA [mitochondrion] + S(8)-succinyldihydrolipoamide [mitochondrion] + 1.6898e-07 prot_P09624 [cytoplasm] + 1.6898e-07 prot_P19262 [cytoplasm] + 1.6898e-07 prot_P20967 [cytoplasm] → dihydrolipoamide [mitochondrion] + succinyl-CoA [mitochondrion]
   Genes: KGD2 [YDR148C] and LPD1 [YFL018C] and KGD1 [YIL125W]

37. glycine-cleavage complex (lipoamide) (arm) (arm_r_0505)
   dihydrolipoamide + NAD → pmet_r_0505  (mitochondrion)
   Genes: (GCV3 [YAL044C] and GCV1 [YDR019C] and LPD1 [YFL018C] and GCV2 [YMR189W]) or (KGD2 [YDR148C] and LPD1 [YFL018C] and KGD1 [YIL125W])

38. glycine-cleavage complex (lipoamide) (No1) (r_0505No1)
   3.0899e-07 prot_P09624 [cytoplasm] + 3.0899e-07 prot_P39726 [cytoplasm] + 3.0899e-07 prot_P48015 [cytoplasm] + 3.0899e-07 prot_P49095 [cytoplasm] + pmet_r_0505 [mitochondrion] → H+ [mitochondrion] + lipoamide [mitochondrion] + NADH [mitochondrion]
   Genes: GCV3 [YAL044C] and GCV1 [YDR019C] and LPD1 [YFL018C] and GCV2 [YMR189W]

39. glycine-cleavage complex (lipoamide) (No1) (r_0504No1)
   H+ [mitochondrion] + L-glycine [mitochondrion] + lipoamide [mitochondrion] + 4.2801e-07 prot_P09624 [cytoplasm] + 4.2801e-07 prot_P39726 [cytoplasm] + 4.2801e-07 prot_P48015 [cytoplasm] + 4.2801e-07 prot_P49095 [cytoplasm] → CO2 [mitochondrion] + S(8)-aminomethyldihydrolipoamide [mitochondrion]
   Genes: GCV3 [YAL044C] and GCV1 [YDR019C] and LPD1 [YFL018C] and GCV2 [YMR189W]

40. glycine-cleavage system (lipoamide) (No1) (r_0509No1)
   S(8)-aminomethyldihydrolipoamide [mitochondrion] + THF [mitochondrion] + 1.6898e-07 prot_P09624 [cytoplasm] + 1.6898e-07 prot_P39726 [cytoplasm] + 1.6898e-07 prot_P48015 [cytoplasm] + 1.6898e-07 prot_P49095 [cytoplasm] → 5,10-methylenetetrahydrofolate [mitochondrion] + ammonium [mitochondrion] + dihydrolipoamide [mitochondrion]
   Genes: GCV3 [YAL044C] and GCV1 [YDR019C] and LPD1 [YFL018C] and GCV2 [YMR189W]

41. glycine-cleavage complex (lipoamide) (No2) (r_0505No2)
   3.0899e-07 prot_P09624 [cytoplasm] + pmet_r_0505 [mitochondrion] + 3.0899e-07 prot_P19262 [cytoplasm] + 3.0899e-07 prot_P20967 [cytoplasm] → H+ [mitochondrion] + lipoamide [mitochondrion] + NADH [mitochondrion]
   Genes: KGD2 [YDR148C] and LPD1 [YFL018C] and KGD1 [YIL125W]

42. valine transaminase, mitochondiral (arm) (arm_r_1088)
   2-oxoglutarate + L-valine → pmet_r_1088  (mitochondrion)
   Genes: BAT1 [YHR208W] or BAT2 [YJR148W]

43. valine transaminase, mitochondiral (No1) (r_1088No1)
   2.2474e-07 prot_P38891 [cytoplasm] + pmet_r_1088 [mitochondrion] → 3-methyl-2-oxobutanoate [mitochondrion] + L-glutamate [mitochondrion]
   Genes: BAT1 [YHR208W]

44. valine transaminase, mitochondiral (No2) (r_1088No2)
   2.2474e-07 prot_P47176 [cytoplasm] + pmet_r_1088 [mitochondrion] → 3-methyl-2-oxobutanoate [mitochondrion] + L-glutamate [mitochondrion]
   Genes: BAT2 [YJR148W]

45. valine transaminase, mitochondiral (reversible) (No2) (r_1088_REVNo2)
   2.584e-07 prot_P47176 [cytoplasm] + pmet_r_1088_REV [mitochondrion] → 2-oxoglutarate [mitochondrion] + L-valine [mitochondrion]
   Genes: BAT2 [YJR148W]

46. leucine transaminase (No2) (r_0700No2)
   3.0933e-07 prot_P47176 [cytoplasm] + pmet_r_0700 [mitochondrion] → 4-methyl-2-oxopentanoate [mitochondrion] + L-glutamate [mitochondrion]
   Genes: BAT2 [YJR148W]

47. isoleucine transaminase (reversible) (No2) (r_0664_REVNo2)
   2.584e-07 prot_P47176 [cytoplasm] + pmet_r_0664_REV [mitochondrion] → 2-oxoglutarate [mitochondrion] + L-isoleucine [mitochondrion]
   Genes: BAT2 [YJR148W]

48. isoleucine transaminase (No2) (r_0664No2)
   2.584e-07 prot_P47176 [cytoplasm] + pmet_r_0664 [mitochondrion] → (S)-3-methyl-2-oxopentanoate [mitochondrion] + L-glutamate [mitochondrion]
   Genes: BAT2 [YJR148W]

49. leucine transaminase (reversible) (No2) (r_0700_REVNo2)
   2.584e-07 prot_P47176 [cytoplasm] + pmet_r_0700_REV [mitochondrion] → 2-oxoglutarate [mitochondrion] + L-leucine [mitochondrion]
   Genes: BAT2 [YJR148W]

50. 2-oxo-4-methyl-3-carboxypentanoate decarboxylation (No2) (r_0030No2)
   2.2474e-07 prot_P47176 [cytoplasm] + pmet_r_0030 [mitochondrion] → 4-methyl-2-oxopentanoate [mitochondrion] + CO2 [mitochondrion]
   Genes: BAT2 [YJR148W]

51. acetyl-CoA C-acyltransferase (palmitoyl-CoA) (No1) (r_0100No1)
   3-oxooctadecanoyl-CoA [peroxisome] + CoA [peroxisome] + 1.8769e-05 prot_P27796 [cytoplasm] → acetyl-CoA [peroxisome] + palmitoyl-CoA [peroxisome]
   Genes: POT1 [YIL160C]

52. acetyl-CoA C-acyltransferase (tetracosanoyl-CoA) (No1) (r_0101No1)
   3-oxohexacosanoyl-CoA [peroxisome] + CoA [peroxisome] + 1.8769e-05 prot_P27796 [cytoplasm] → acetyl-CoA [peroxisome] + tetracosanoyl-CoA [peroxisome]
   Genes: POT1 [YIL160C]

53. acetyl-CoA C-acyltransferase (myristoyl-CoA) (No1) (r_0102No1)
   3-oxopalmitoyl-CoA [peroxisome] + CoA [peroxisome] + 1.8769e-05 prot_P27796 [cytoplasm] → acetyl-CoA [peroxisome] + myristoyl-CoA [peroxisome]
   Genes: POT1 [YIL160C]

54. acetyl-CoA C-acyltransferase (lauroyl-CoA) (No1) (r_0105No1)
   3-oxotetradecanoyl-CoA [peroxisome] + CoA [peroxisome] + 1.8769e-05 prot_P27796 [cytoplasm] → acetyl-CoA [peroxisome] + lauroyl-CoA [peroxisome]
   Genes: POT1 [YIL160C]

55. acetyl-CoA C-acyltransferase (octanoyl-CoA) (No1) (r_0106No1)
   3-oxodecanoyl-CoA [peroxisome] + CoA [peroxisome] + 1.8769e-05 prot_P27796 [cytoplasm] → acetyl-CoA [peroxisome] + octanoyl-CoA [peroxisome]
   Genes: POT1 [YIL160C]

56. acetyl-CoA C-acyltransferase (decanoyl-CoA) (No1) (r_0107No1)
   3-oxolauroyl-CoA [peroxisome] + CoA [peroxisome] + 1.8769e-05 prot_P27796 [cytoplasm] → acetyl-CoA [peroxisome] + decanoyl-CoA [peroxisome]
   Genes: POT1 [YIL160C]

57. aldehyde dehydrogenase (acetaldehyde, NADP) (arm) (arm_r_0173)
   acetaldehyde + H2O + NADP(+) → pmet_r_0173  (cytoplasm)
   Genes: ALD5 [YER073W] or ALD4 [YOR374W] or ALD6 [YPL061W]

58. aldehyde dehydrogenase (acetaldehyde, NADP) (No1) (r_0173No1)
   pmet_r_0173 + 7.7375e-06 prot_P40047 → acetate + 2 H+ + NADPH  (cytoplasm)
   Genes: ALD5 [YER073W]

59. aldehyde dehydrogenase (acetaldehyde, NADP) (No2) (r_0173No2)
   pmet_r_0173 + 7.7375e-06 prot_P46367 → acetate + 2 H+ + NADPH  (cytoplasm)
   Genes: ALD4 [YOR374W]

60. aldehyde dehydrogenase (acetaldehyde, NADP) (No3) (r_0173No3)
   pmet_r_0173 + 3.655e-06 prot_P54115 → acetate + 2 H+ + NADPH  (cytoplasm)
   Genes: ALD6 [YPL061W]

61. aldehyde dehydrogenase (acetylaldehyde, NAD) (arm) (arm_r_0174)
   acetaldehyde + H2O + NAD → pmet_r_0174  (mitochondrion)
   Genes: ALD5 [YER073W] or ALD4 [YOR374W] or ALD6 [YPL061W]

62. aldehyde dehydrogenase (acetylaldehyde, NAD) (No1) (r_0174No1)
   7.7375e-06 prot_P40047 [cytoplasm] + pmet_r_0174 [mitochondrion] → acetate [mitochondrion] + 2 H+ [mitochondrion] + NADH [mitochondrion]
   Genes: ALD5 [YER073W]

63. aldehyde dehydrogenase (acetylaldehyde, NAD) (No2) (r_0174No2)
   7.7375e-06 prot_P46367 [cytoplasm] + pmet_r_0174 [mitochondrion] → acetate [mitochondrion] + 2 H+ [mitochondrion] + NADH [mitochondrion]
   Genes: ALD4 [YOR374W]

64. aldehyde dehydrogenase (acetylaldehyde, NAD) (No3) (r_0174No3)
   3.655e-06 prot_P54115 [cytoplasm] + pmet_r_0174 [mitochondrion] → acetate [mitochondrion] + 2 H+ [mitochondrion] + NADH [mitochondrion]
   Genes: ALD6 [YPL061W]

65. aldehyde dehydrogenase (acetylaldehyde, NADP) (arm) (arm_r_0175)
   acetaldehyde + H2O + NADP(+) → pmet_r_0175  (mitochondrion)
   Genes: ALD5 [YER073W] or ALD4 [YOR374W] or ALD6 [YPL061W]

66. aldehyde dehydrogenase (acetylaldehyde, NADP) (No1) (r_0175No1)
   7.7375e-06 prot_P40047 [cytoplasm] + pmet_r_0175 [mitochondrion] → acetate [mitochondrion] + 2 H+ [mitochondrion] + NADPH [mitochondrion]
   Genes: ALD5 [YER073W]

67. aldehyde dehydrogenase (acetylaldehyde, NADP) (No2) (r_0175No2)
   7.7375e-06 prot_P46367 [cytoplasm] + pmet_r_0175 [mitochondrion] → acetate [mitochondrion] + 2 H+ [mitochondrion] + NADPH [mitochondrion]
   Genes: ALD4 [YOR374W]

68. aldehyde dehydrogenase (acetylaldehyde, NADP) (No3) (r_0175No3)
   3.655e-06 prot_P54115 [cytoplasm] + pmet_r_0175 [mitochondrion] → acetate [mitochondrion] + 2 H+ [mitochondrion] + NADPH [mitochondrion]
   Genes: ALD6 [YPL061W]

69. aldehyde dehydrogenase (indole-3-acetaldehyde, NAD) (arm) (arm_r_0176)
   H2O + indol-3-ylacetaldehyde + NAD → pmet_r_0176  (mitochondrion)
   Genes: ALD5 [YER073W] or ALD4 [YOR374W] or ALD6 [YPL061W]

70. aldehyde dehydrogenase (indole-3-acetaldehyde, NAD) (No1) (r_0176No1)
   3.9085e-06 prot_P40047 [cytoplasm] + pmet_r_0176 [mitochondrion] → 2 H+ [mitochondrion] + indole-3-acetate [mitochondrion] + NADH [mitochondrion]
   Genes: ALD5 [YER073W]

71. aldehyde dehydrogenase (indole-3-acetaldehyde, NAD) (No2) (r_0176No2)
   3.9085e-06 prot_P46367 [cytoplasm] + pmet_r_0176 [mitochondrion] → 2 H+ [mitochondrion] + indole-3-acetate [mitochondrion] + NADH [mitochondrion]
   Genes: ALD4 [YOR374W]

72. aldehyde dehydrogenase (indole-3-acetaldehyde, NAD) (No3) (r_0176No3)
   3.655e-06 prot_P54115 [cytoplasm] + pmet_r_0176 [mitochondrion] → 2 H+ [mitochondrion] + indole-3-acetate [mitochondrion] + NADH [mitochondrion]
   Genes: ALD6 [YPL061W]

73. aldehyde dehydrogenase (indole-3-acetaldehyde, NADP) (arm) (arm_r_0177)
   H2O + indol-3-ylacetaldehyde + NADP(+) → pmet_r_0177  (cytoplasm)
   Genes: ALD5 [YER073W] or ALD4 [YOR374W] or ALD6 [YPL061W]

74. aldehyde dehydrogenase (indole-3-acetaldehyde, NADP) (No1) (r_0177No1)
   3.9085e-06 prot_P40047 + pmet_r_0177 → 2 H+ + indole-3-acetate + NADPH  (cytoplasm)
   Genes: ALD5 [YER073W]

75. aldehyde dehydrogenase (indole-3-acetaldehyde, NADP) (No2) (r_0177No2)
   3.9085e-06 prot_P46367 + pmet_r_0177 → 2 H+ + indole-3-acetate + NADPH  (cytoplasm)
   Genes: ALD4 [YOR374W]

76. aldehyde dehydrogenase (indole-3-acetaldehyde, NADP) (No3) (r_0177No3)
   3.655e-06 prot_P54115 + pmet_r_0177 → 2 H+ + indole-3-acetate + NADPH  (cytoplasm)
   Genes: ALD6 [YPL061W]

77. aldehyde dehydrogenase (indole-3-acetaldehyde, NADP) (arm) (arm_r_0178)
   H2O + indol-3-ylacetaldehyde + NADP(+) → pmet_r_0178  (mitochondrion)
   Genes: ALD5 [YER073W] or ALD4 [YOR374W] or ALD6 [YPL061W]

78. aldehyde dehydrogenase (indole-3-acetaldehyde, NADP) (No1) (r_0178No1)
   3.9085e-06 prot_P40047 [cytoplasm] + pmet_r_0178 [mitochondrion] → 2 H+ [mitochondrion] + indole-3-acetate [mitochondrion] + NADPH [mitochondrion]
   Genes: ALD5 [YER073W]

79. aldehyde dehydrogenase (indole-3-acetaldehyde, NADP) (No2) (r_0178No2)
   3.9085e-06 prot_P46367 [cytoplasm] + pmet_r_0178 [mitochondrion] → 2 H+ [mitochondrion] + indole-3-acetate [mitochondrion] + NADPH [mitochondrion]
   Genes: ALD4 [YOR374W]

80. aldehyde dehydrogenase (indole-3-acetaldehyde, NADP) (No3) (r_0178No3)
   3.655e-06 prot_P54115 [cytoplasm] + pmet_r_0178 [mitochondrion] → 2 H+ [mitochondrion] + indole-3-acetate [mitochondrion] + NADPH [mitochondrion]
   Genes: ALD6 [YPL061W]

81. Aminobutyraldehyde dehydrogenase (arm) (arm_r_0201)
   4-aminobutanal + H2O + NAD → pmet_r_0201  (mitochondrion)
   Genes: ALD5 [YER073W] or ALD4 [YOR374W] or ALD6 [YPL061W]

82. Aminobutyraldehyde dehydrogenase (No1) (r_0201No1)
   3.9085e-06 prot_P40047 [cytoplasm] + pmet_r_0201 [mitochondrion] → gamma-aminobutyrate [mitochondrion] + 2 H+ [mitochondrion] + NADH [mitochondrion]
   Genes: ALD5 [YER073W]

83. Aminobutyraldehyde dehydrogenase (No2) (r_0201No2)
   3.9085e-06 prot_P46367 [cytoplasm] + pmet_r_0201 [mitochondrion] → gamma-aminobutyrate [mitochondrion] + 2 H+ [mitochondrion] + NADH [mitochondrion]
   Genes: ALD4 [YOR374W]

84. Aminobutyraldehyde dehydrogenase (No3) (r_0201No3)
   3.655e-06 prot_P54115 [cytoplasm] + pmet_r_0201 [mitochondrion] → gamma-aminobutyrate [mitochondrion] + 2 H+ [mitochondrion] + NADH [mitochondrion]
   Genes: ALD6 [YPL061W]

85. glycine cleavage system (No1) (r_0501No1)
   L-glycine [mitochondrion] + NAD [mitochondrion] + THF [mitochondrion] + 1.6898e-07 prot_P09624 [cytoplasm] + 1.6898e-07 prot_P39726 [cytoplasm] + 1.6898e-07 prot_P48015 [cytoplasm] + 1.6898e-07 prot_P49095 [cytoplasm] → 5,10-methylenetetrahydrofolate [mitochondrion] + ammonium [mitochondrion] + CO2 [mitochondrion] + NADH [mitochondrion]
   Genes: GCV3 [YAL044C] and GCV1 [YDR019C] and LPD1 [YFL018C] and GCV2 [YMR189W]

86. pyruvate dehydrogenase (No1) (r_0961No1)
   CoA [mitochondrion] + NAD [mitochondrion] + pyruvate [mitochondrion] + 3.9739e-06 prot_P09624 [cytoplasm] + 3.9739e-06 prot_P12695 [cytoplasm] + 3.9739e-06 prot_P16387 [cytoplasm] + 3.9739e-06 prot_P16451 [cytoplasm] + 3.9739e-06 prot_P32473 [cytoplasm] → acetyl-CoA [mitochondrion] + CO2 [mitochondrion] + NADH [mitochondrion]
   Genes: PDB1 [YBR221C] and PDA1 [YER178W] and LPD1 [YFL018C] and PDX1 [YGR193C] and LAT1 [YNL071W]

87. acetyl-CoA C-acetyltransferase (No1) (r_0104No1)
   2 acetyl-CoA [mitochondrion] + 3.0864e-07 prot_P41338 [cytoplasm] → acetoacetyl-CoA [mitochondrion] + CoA [mitochondrion]
   Genes: ERG10 [YPL028W]

88. hydroxymethylglutaryl CoA synthase (No1) (r_0560No1)
   acetoacetyl-CoA [mitochondrion] + acetyl-CoA [mitochondrion] + H2O [mitochondrion] + 0.0041646 prot_P54839 [cytoplasm] → 3-hydroxy-3-methylglutaryl-CoA [mitochondrion] + CoA [mitochondrion] + H+ [mitochondrion]
   Genes: ERG13 [YML126C]

89. acetyl-CoA C-acetyltransferase (reversible) (No1) (r_0104_REVNo1)
   acetoacetyl-CoA [mitochondrion] + CoA [mitochondrion] + 2.7778e-07 prot_P41338 [cytoplasm] → 2 acetyl-CoA [mitochondrion]
   Genes: ERG10 [YPL028W]

90. tetrahydrofolate aminomethyltransferase (No1) (r_1030No1)
   5,10-methenyl-THF [mitochondrion] + H2O [mitochondrion] + 1.6898e-07 prot_P09624 [cytoplasm] + 1.6898e-07 prot_P39726 [cytoplasm] + 1.6898e-07 prot_P48015 [cytoplasm] + 1.6898e-07 prot_P49095 [cytoplasm] → 5-formyltetrahydrofolic acid [mitochondrion] + H+ [mitochondrion]
   Genes: GCV3 [YAL044C] and GCV1 [YDR019C] and LPD1 [YFL018C] and GCV2 [YMR189W]

91. acetyl-CoA C-acyltransferase (acetyl-CoA) (No1) (r_2283No1)
   CoA [peroxisome] + acetoacetyl-CoA [peroxisome] + 1.8769e-05 prot_P27796 [cytoplasm] → 2 acetyl-CoA [peroxisome]
   Genes: POT1 [YIL160C]

92. acetyl-CoA C-acyltransferase (butanoyl-CoA) (No1) (r_2284No1)
   CoA [peroxisome] + 3-oxohexanoyl-CoA [peroxisome] + 1.8769e-05 prot_P27796 [cytoplasm] → acetyl-CoA [peroxisome] + butanoyl-CoA [peroxisome]
   Genes: POT1 [YIL160C]

93. acetyl-CoA C-acyltransferase (hexanoyl-CoA) (No1) (r_2285No1)
   CoA [peroxisome] + 3-oxooctanoyl-CoA [peroxisome] + 1.8769e-05 prot_P27796 [cytoplasm] → acetyl-CoA [peroxisome] + hexanoyl-CoA [peroxisome]
   Genes: POT1 [YIL160C]

94. acetyl-CoA C-acyltransferase (stearoyl-CoA) (No1) (r_2286No1)
   CoA [peroxisome] + 3-oxoicosanoyl-CoA [peroxisome] + 1.8769e-05 prot_P27796 [cytoplasm] → acetyl-CoA [peroxisome] + stearoyl-CoA [peroxisome]
   Genes: POT1 [YIL160C]

95. acetyl-CoA C-acyltransferase (icosanoyl-CoA) (No1) (r_2287No1)
   CoA [peroxisome] + 3-oxodocosanoyl-CoA [peroxisome] + 1.8769e-05 prot_P27796 [cytoplasm] → acetyl-CoA [peroxisome] + icosanoyl-CoA [peroxisome]
   Genes: POT1 [YIL160C]

96. acetyl-CoA C-acyltransferase (docosanoyl-CoA) (No1) (r_2288No1)
   CoA [peroxisome] + 3-oxotetracosanoyl-CoA [peroxisome] + 1.8769e-05 prot_P27796 [cytoplasm] → acetyl-CoA [peroxisome] + docosanoyl-CoA [peroxisome]
   Genes: POT1 [YIL160C]

97. acetyl-CoA C-acyltransferase (cis-tetradec-7-enoyl-CoA) (No1) (r_2289No1)
   CoA [peroxisome] + 3-oxo-cis-hexadec-9-enoyl-CoA [peroxisome] + 1.8769e-05 prot_P27796 [cytoplasm] → acetyl-CoA [peroxisome] + cis-tetradec-7-enoyl-CoA [peroxisome]
   Genes: POT1 [YIL160C]

98. acetyl-CoA C-acyltransferase (cis-dodec-5-enoyl-CoA) (No1) (r_2290No1)
   CoA [peroxisome] + 3-oxo-cis-tetradec-7-enoyl-CoA [peroxisome] + 1.8769e-05 prot_P27796 [cytoplasm] → acetyl-CoA [peroxisome] + cis-dodec-5-enoyl-CoA [peroxisome]
   Genes: POT1 [YIL160C]

99. acetyl-CoA C-acyltransferase (cis-dec-3-enoyl-CoA) (No1) (r_2291No1)
   CoA [peroxisome] + 3-oxo-cis-dodec-5-enoyl-CoA [peroxisome] + 1.8769e-05 prot_P27796 [cytoplasm] → acetyl-CoA [peroxisome] + cis-dec-3-enoyl-CoA [peroxisome]
   Genes: POT1 [YIL160C]

100. acetyl-CoA C-acyltransferase (cis-hexadec-7-enoyl-CoA) (No1) (r_2292No1)
   CoA [peroxisome] + 3-oxo-cis-octadec-9-enoyl-CoA [peroxisome] + 1.8769e-05 prot_P27796 [cytoplasm] → acetyl-CoA [peroxisome] + cis-hexadec-7-enoyl-CoA [peroxisome]
   Genes: POT1 [YIL160C]

101. acetyl-CoA C-acyltransferase (cis-tetradec-5-enoyl-CoA) (No1) (r_2293No1)
   CoA [peroxisome] + 3-oxo-cis-hexadec-7-enoyl-CoA [peroxisome] + 1.8769e-05 prot_P27796 [cytoplasm] → acetyl-CoA [peroxisome] + cis-tetradec-5-enoyl-CoA [peroxisome]
   Genes: POT1 [YIL160C]

102. acetyl-CoA C-acyltransferase (cis-dodec-3-enoyl-CoA) (No1) (r_2294No1)
   CoA [peroxisome] + 3-oxo-cis-tetradec-5-enoyl-CoA [peroxisome] + 1.8769e-05 prot_P27796 [cytoplasm] → acetyl-CoA [peroxisome] + cis-dodec-3-enoyl-CoA [peroxisome]
   Genes: POT1 [YIL160C]

103. acetyl-CoA C-acetyltransferase (No1) (r_0103No1)
   2 acetyl-CoA + 3.0864e-07 prot_P41338 → acetoacetyl-CoA + CoA  (cytoplasm)
   Genes: ERG10 [YPL028W]

104. hydroxymethylglutaryl CoA synthase (No1) (r_0559No1)
   acetoacetyl-CoA + acetyl-CoA + H2O + 0.0041646 prot_P54839 → 3-hydroxy-3-methylglutaryl-CoA + CoA + H+  (cytoplasm)
   Genes: ERG13 [YML126C]

105. acetyl-CoA C-acetyltransferase (reversible) (No1) (r_0103_REVNo1)
   acetoacetyl-CoA + CoA + 2.7778e-07 prot_P41338 → 2 acetyl-CoA  (cytoplasm)
   Genes: ERG10 [YPL028W]

106. glycine-cleavage complex (lipoylprotein) (No1) (r_0506No1)
   H+ [mitochondrion] + L-glycine [mitochondrion] + lipoylprotein [mitochondrion] + 1.6898e-07 prot_P09624 [cytoplasm] + 1.6898e-07 prot_P39726 [cytoplasm] + 1.6898e-07 prot_P48015 [cytoplasm] + 1.6898e-07 prot_P49095 [cytoplasm] → CO2 [mitochondrion] + S(8)-aminomethyldihydrolipoylprotein [mitochondrion]
   Genes: GCV3 [YAL044C] and GCV1 [YDR019C] and LPD1 [YFL018C] and GCV2 [YMR189W]

107. glycine-cleavage complex (lipoylprotein) (No1) (r_0507No1)
   S(8)-aminomethyldihydrolipoylprotein [mitochondrion] + THF [mitochondrion] + 1.6898e-07 prot_P09624 [cytoplasm] + 1.6898e-07 prot_P39726 [cytoplasm] + 1.6898e-07 prot_P48015 [cytoplasm] + 1.6898e-07 prot_P49095 [cytoplasm] → 5,10-methylenetetrahydrofolate [mitochondrion] + ammonium [mitochondrion] + dihydrolipoylprotein [mitochondrion]
   Genes: GCV3 [YAL044C] and GCV1 [YDR019C] and LPD1 [YFL018C] and GCV2 [YMR189W]

108. glycine-cleavage complex (lipoylprotein) (No1) (r_0508No1)
   dihydrolipoylprotein [mitochondrion] + NAD [mitochondrion] + 1.6898e-07 prot_P09624 [cytoplasm] + 1.6898e-07 prot_P39726 [cytoplasm] + 1.6898e-07 prot_P48015 [cytoplasm] + 1.6898e-07 prot_P49095 [cytoplasm] → H+ [mitochondrion] + lipoylprotein [mitochondrion] + NADH [mitochondrion]
   Genes: GCV3 [YAL044C] and GCV1 [YDR019C] and LPD1 [YFL018C] and GCV2 [YMR189W]

Genes: BAT1, BAT2, UGA1, POT1, ERG10, ALD5, ALD4, ALD6, GCV3, GCV1, LPD1, GCV2, KGD2, KGD1, ERG13, PDB1, PDA1, PDX1, LAT1